MapMan bin: Protein modification > phosphorylation > TKL protein kinase superfamily > receptor-like protein kinase (RLCK-XIII)
Species: Arabidopsis thaliana
Database: MapMan bin assignment (PLAZA 5.0)
Identifier: 18.4.1.43
Parent bin: Protein modification > phosphorylation > TKL protein kinase superfamily

Genes assigned to this bin (2):
- AT1G33260 (Protein kinase superfamily protein)
- AT4G10390 (Protein kinase superfamily protein)
